L-lysine degradation via saccharopine pathway in Parahaemophilus pittmaniae

Class: Amino-acid degradation. Proteins placed by automatic annotation (unreviewed entries).

Sub-pathway: glutaryl-CoA from L-lysine
Step 6 of 6: dihydrolipoyllysine-residue succinyltransferase (EC 2.3.1.61). Genes: sucB (NCTC13335_01848, A0A377J0J9)
  N(6)-[(R)-dihydrolipoyl]-L-lysyl-[protein] + succinyl-CoA = N(6)-[(R)-S(8)-succinyldihydrolipoyl]-L-lysyl-[protein] + CoA [RHEA:15213]
